Ascorbate and aldarate metabolism in unclassified Lachnospiraceae (metagenomic species pangenome msp_1831)
Subsystem of Gut microbiome atlas model msp_1831, a genome-scale metabolic model of unclassified Lachnospiraceae (metagenomic species pangenome msp_1831). It holds 3 reactions.
The model file names no subsystems; reactions are grouped by the subsystem or pathway that their identifiers have in BiGG, VMH, KEGG or MetaCyc, so a group may be only a fragment of its pathway.

reaction | equation | compartment | EC | gene rule | PMID
D-Glucuronolactone:NAD+ oxidoreductase | 2 H2O + NAD + Glucurone → NADH + 3 H+ + D-Glucarate | cytosol | 1.2.1.3 | - | -
rxn07486 | L-Ascorbate + H+ + Protein N-pros-phosphohistidine → Protein histidine + L-Ascorbate 6-phosphate | cytosol | 2.7.1.69 | - | -
rxn07489 | H2O + L-Galactose 1-phosphate → Phosphate + H+ + L-Galactose | cytosol | 3.1.3.- | - | -